# Alanine, aspartate and glutamate metabolism - Sanguibacter sp. HDW7
KEGG pathway sanw00250
Organism: Sanguibacter sp. HDW7 (Prokaryotes > Bacteria > Actinomycetota > Sanguibacter)
Genes are placed on KEGG's reference pathway by orthology. The organism may not use every step.
Class: Metabolism > Amino acid metabolism

## Reactions
  Succinate semialdehyde => Succinate. Succinate semialdehyde + NAD+ + H2O <=> Succinate + NADH + H+ (R00713, EC 1.2.1.16). Catalysed by succinate-semialdehyde dehydrogenase / glutarate-semialdehyde dehydrogenase: G7063_03510, G7063_06195.
  Succinate semialdehyde => Succinate. Succinate semialdehyde + NADP+ + H2O <=> Succinate + NADPH + H+ (R00714, EC 1.2.1.16, 1.2.1.79). Catalysed by succinate-semialdehyde dehydrogenase / glutarate-semialdehyde dehydrogenase: G7063_03510, G7063_06195.
  L-Glutamate <=> Ammonia + 2-Oxoglutarate. L-Glutamate + NADP+ + H2O <=> 2-Oxoglutarate + Ammonia + NADPH + H+ (R00248, EC 1.4.1.13, 1.4.1.4). Catalysed by glutamate dehydrogenase (NADP+): gdhA (G7063_13425); glutamate synthase (NADPH) large chain: gltB (G7063_07285); glutamate synthase (NADPH) small chain: G7063_07290.
  L-Glutamine + 2-Oxoglutarate => L-Glutamate. 2 L-Glutamate + NADP+ <=> L-Glutamine + 2-Oxoglutarate + NADPH + H+ (R00114, EC 1.4.1.13). Catalysed by glutamate synthase (NADPH) large chain: gltB; glutamate synthase (NADPH) small chain: G7063_07290.
  L-Glutamate => L-Glutamine. ATP + L-Glutamate + Ammonia <=> ADP + Orthophosphate + L-Glutamine (R00253, EC 6.3.1.2). Catalysed by glutamine synthetase: glnA (G7063_08905), G7063_08920.
  L-Glutamine => Ammonia + L-Glutamate. L-Glutamine + H2O <=> L-Glutamate + Ammonia (R00256, EC 3.5.1.2, 6.3.5.5). Catalysed by glutaminase: glsA (G7063_02030); carbamoyl-phosphate synthase large subunit: carB (G7063_07920); carbamoyl-phosphate synthase small subunit: carA (G7063_07925); phosphoribosylformylglycinamidine synthase subunit PurQ / glutaminase: purQ (G7063_13630).
  L-Glutamine => Carbamoyl phosphate. 2 ATP + L-Glutamine + HCO3- + H2O <=> 2 ADP + Orthophosphate + L-Glutamate + Carbamoyl phosphate (R00575, EC 6.3.5.5). Catalysed by carbamoyl-phosphate synthase large subunit: carB; carbamoyl-phosphate synthase small subunit: carA.
  L-Glutamine => D-Glucosamine 6-phosphate. L-Glutamine + D-Fructose 6-phosphate <=> L-Glutamate + D-Glucosamine 6-phosphate (R00768, EC 2.6.1.16). Catalysed by glutamine---fructose-6-phosphate transaminase (isomerizing): glmS (G7063_03355).
  L-Glutamine => 5-Phosphoribosylamine. 5-Phosphoribosylamine + Diphosphate + L-Glutamate <=> L-Glutamine + 5-Phospho-alpha-D-ribose 1-diphosphate + H2O (R01072, EC 2.4.2.14). Catalysed by amidophosphoribosyltransferase: G7063_13380.
  (S)-1-Pyrroline-5-carboxylate <=> L-Glutamate. (S)-1-Pyrroline-5-carboxylate + NAD+ + 2 H2O <=> L-Glutamate + NADH + H+ (R00707, EC 1.2.1.88). Catalysed by RHH-type transcriptional regulator, proline utilization regulon repressor / proline dehydrogenase / delta 1-pyrroline-5-carboxylate dehydrogenase: G7063_13140.
  (S)-1-Pyrroline-5-carboxylate <=> L-Glutamate. (S)-1-Pyrroline-5-carboxylate + NADP+ + 2 H2O <=> L-Glutamate + NADPH + H+ (R00708, EC 1.2.1.88). Catalysed by RHH-type transcriptional regulator, proline utilization regulon repressor / proline dehydrogenase / delta 1-pyrroline-5-carboxylate dehydrogenase: G7063_13140.
  L-Alanine <=> Pyruvate. L-Alanine + 2-Oxoglutarate <=> Pyruvate + L-Glutamate (R00258, EC 2.6.1.2). Catalysed by alanine-synthesizing transaminase: G7063_11460.
  Pyruvate => L-Alanine. L-Alanine + NAD+ + H2O <=> Pyruvate + Ammonia + NADH + H+ (R00396, EC 1.4.1.1). Catalysed by alanine dehydrogenase: ald (G7063_11810).
  L-Aspartate => Oxaloacetate. L-Aspartate + H2O + Oxygen <=> Oxaloacetate + Ammonia + Hydrogen peroxide (R00357, EC 1.4.3.16). Catalysed by L-aspartate oxidase: G7063_12755.
  L-Asparagine => L-Aspartate. L-Asparagine + H2O <=> L-Aspartate + Ammonia (R00485, EC 3.5.1.1). Catalysed by L-asparaginase: G7063_14270.
  L-Aspartate => Fumarate. L-Aspartate <=> Fumarate + Ammonia (R00490, EC 4.3.1.1). Catalysed by aspartate ammonia-lyase: aspA (G7063_15060).
  L-Aspartate <=> D-Aspartate (R00491, EC 5.1.1.13). Catalysed by aspartate racemase: G7063_08360.
  L-Aspartate => N6-(1,2-Dicarboxyethyl)-AMP. GTP + IMP + L-Aspartate <=> GDP + Orthophosphate + N6-(1,2-Dicarboxyethyl)-AMP (R01135, EC 6.3.4.4). Catalysed by adenylosuccinate synthase: G7063_13700.
  N6-(1,2-Dicarboxyethyl)-AMP => Fumarate. N6-(1,2-Dicarboxyethyl)-AMP <=> Fumarate + AMP (R01083, EC 4.3.2.2). Catalysed by adenylosuccinate lyase: purB (G7063_14050).
  L-Aspartate => N-Carbamoyl-L-aspartate. Carbamoyl phosphate + L-Aspartate <=> Orthophosphate + N-Carbamoyl-L-aspartate (R01397, EC 2.1.3.2). Catalysed by aspartate carbamoyltransferase catalytic subunit: G7063_07940.
  L-Aspartate => N-(L-Arginino)succinate. ATP + L-Citrulline + L-Aspartate <=> AMP + Diphosphate + N-(L-Arginino)succinate (R01954, EC 6.3.4.5). Catalysed by argininosuccinate synthase: G7063_06755.
  N-(L-Arginino)succinate => Fumarate. N-(L-Arginino)succinate <=> Fumarate + L-Arginine (R01086, EC 4.3.2.1). Catalysed by argininosuccinate lyase: argH (G7063_06760).

## Compounds on the reference map, across all species
Ammonia; Pyruvate; L-Glutamate; 2-Oxoglutarate; Oxaloacetate; L-Alanine; Succinate; L-Aspartate; L-Glutamine; Fumarate; L-Asparagine; Citrate; Carbamoyl phosphate; Succinate semialdehyde; 4-Aminobutanoate; D-Glucosamine 6-phosphate; D-Aspartate; N-Carbamoyl-L-aspartate; 2-Oxoglutaramate; N-Acetyl-L-aspartate; 2-Oxosuccinamate; 5-Phosphoribosylamine; N-(L-Arginino)succinate; N6-(1,2-Dicarboxyethyl)-AMP; (S)-1-Pyrroline-5-carboxylate; N-Acetylaspartylglutamate; beta-Citryl-L-glutamate; N-Acetylaspartylglutamylglutamate

## Related pathways
  Glycolysis / Gluconeogenesis; Citrate cycle (TCA cycle); Arginine biosynthesis; Purine metabolism; Pyrimidine metabolism; Glycine, serine and threonine metabolism; Monobactam biosynthesis; Lysine biosynthesis; Arginine and proline metabolism; Histidine metabolism; beta-Alanine metabolism; Cyanoamino acid metabolism; D-Amino acid metabolism; Glutathione metabolism; Amino sugar and nucleotide sugar metabolism; Pyruvate metabolism; Glyoxylate and dicarboxylate metabolism; Butanoate metabolism; C5-Branched dibasic acid metabolism; Nicotinate and nicotinamide metabolism; Pantothenate and CoA biosynthesis; Porphyrin metabolism; Nitrogen metabolism
